Pyridoxine 5'-phosphate biosynthesis in Fimbriimonas ginsengisoli Gsoil 348

Class: Cofactor biosynthesis. Proteins placed by automatic annotation (unreviewed entries).

Sub-pathway: pyridoxine 5'-phosphate from D-erythrose 4-phosphate
Step 3 of 5: phosphoserine transaminase (EC 2.6.1.52). Genes: serC (OP10G_2941, A0A068NXE8)
  4-(phosphooxy)-L-threonine + 2-oxoglutarate = (R)-3-hydroxy-2-oxo-4-phosphooxybutanoate + L-glutamate [RHEA:16573]
  O-phospho-L-serine + 2-oxoglutarate = 3-phosphooxypyruvate + L-glutamate [RHEA:14329]
